Organism: Eikenella corrodens CC92I. Proteins placed by automatic annotation (unreviewed entries).

Sub-pathway: UDP-N-acetyl-alpha-D-glucosamine from N-acetyl-alpha-D-glucosamine 1-phosphate
Step 1 of 1: UDP-N-acetylglucosamine diphosphorylase (EC 2.7.7.23); glucosamine-1-phosphate N-acetyltransferase (EC 2.3.1.157). Genes: glmU (HMPREF1177_01140, V7IDI0)
  N-acetyl-alpha-D-glucosamine 1-phosphate + UTP + H(+) = UDP-N-acetyl-alpha-D-glucosamine + diphosphate [RHEA:13509]
  alpha-D-glucosamine 1-phosphate + acetyl-CoA = N-acetyl-alpha-D-glucosamine 1-phosphate + CoA + H(+) [RHEA:13725]

Pathway: UDP-N-acetyl-alpha-D-glucosamine biosynthesis (nucleotide-sugar biosynthesis) in Eikenella corrodens CC92I.
